# Nicotinate and nicotinamide metabolism - Metamycoplasma cloacale
KEGG pathway mclo00760
Organism: Metamycoplasma cloacale (Prokaryotes > Bacteria > Mycoplasmatota > Metamycoplasma)
Projected from a reference pathway through KEGG orthologs, so not all of it need apply to this organism.
Class: Metabolism > Metabolism of cofactors and vitamins

Reactions
  Nicotinate D-ribonucleotide <=> Deamino-NAD+. ATP + Nicotinate D-ribonucleotide <=> Diphosphate + Deamino-NAD+ (R03005, EC 2.7.7.18). Catalysed by nicotinate-nucleotide adenylyltransferase: DK849_01445.
  Deamino-NAD+ => NAD+. ATP + Deamino-NAD+ + Ammonia <=> AMP + Diphosphate + NAD+ (R00189, EC 6.3.1.5). Catalysed by NAD+ synthase: nadE (DK849_01995).
  Nicotinate D-ribonucleotide <=> Nicotinate. Nicotinate D-ribonucleotide + Diphosphate + ADP + Orthophosphate <=> Nicotinate + 5-Phospho-alpha-D-ribose 1-diphosphate + ATP + H2O + H+ (R01724, EC 6.3.4.21). Catalysed by nicotinate phosphoribosyltransferase: DK849_00815.
  Nicotinate D-ribonucleoside <=> Nicotinate. Nicotinate D-ribonucleoside + Orthophosphate <=> Nicotinate + alpha-D-Ribose 1-phosphate + H+ (R02295, EC 2.4.2.1). Catalysed by purine-nucleoside phosphorylase: deoD (DK849_02190).
  Nicotinamide D-ribonucleotide <=> NAD+. ATP + Nicotinamide D-ribonucleotide <=> Diphosphate + NAD+ (R00137, EC 2.7.7.18). Catalysed by nicotinate-nucleotide adenylyltransferase: DK849_01445.
  Nicotinamide-beta-riboside <=> Nicotinamide. Nicotinamide-beta-riboside + Orthophosphate <=> Nicotinamide + alpha-D-Ribose 1-phosphate (R02294, EC 2.4.2.1). Catalysed by purine-nucleoside phosphorylase: deoD.
